Agmatine biosynthesis in Pseudomonas lini

Class: Amine and polyamine biosynthesis. Proteins placed by automatic annotation (unreviewed entries).

Sub-pathway: agmatine from L-arginine
Step 1 of 1: arginine decarboxylase (EC 4.1.1.19). Genes: speA (SAMN04490191_0357, A0A0J6K7C5)
  L-arginine + H(+) = agmatine + CO2 [RHEA:17641]
